One subsystem of MMR (Mouse-GEM), a genome-scale metabolic model of Mus musculus: 9 reactions and 11 genes.

reaction | equation | compartment | EC | gene rule | PMID
HMR_0709 | H2O + palmitoyl-CoA => CoA + palmitate | peroxisome | 3.1.2.2, 3.1.2.22 | Acot2 or Acot3 or Acot4 or Acot6 or Acot7 or Baat or Ppt1 or Ppt2 | -
HMR_2172 | dodecanoyl-[ACP] + H2O => [ACP] + lauric acid | cytosol | 3.1.2.14, 3.1.2.21 | Fasn or Olah | -
HMR_2150 | [ACP] + acetyl-CoA => acetyl-[ACP] + CoA | cytosol | 2.3.1.85 | Fasn | -
HMR_2151 | [ACP] + malonyl-CoA => CoA + malonyl-[ACP] | cytosol | 2.3.1.85, 2.3.1.39 | Fasn or Mcat | -
HMR_2177 | H2O + tetradecanoyl-[ACP] => [ACP] + myristic acid | cytosol | 3.1.2.14, 3.1.2.21 | Fasn or Olah | -
HMR_2182 | H2O + hexadecanoyl-[ACP] => [ACP] + palmitate | cytosol | 3.1.2.14, 3.1.2.21 | Fasn or Olah | -
HMR_2248 | H2O + tridecanoyl-[ACP] => [ACP] + tridecylic acid | cytosol | 3.1.2.14, 3.1.2.21 | Fasn or Olah | -
HMR_2253 | H2O + pentadecanoyl-[ACP] => [ACP] + pentadecylic acid | cytosol | 3.1.2.14, 3.1.2.21 | Fasn or Olah | -
HMR_2258 | H2O + heptadecanoyl-[ACP] => [ACP] + margaric acid | cytosol | 3.1.2.14, 3.1.2.21 | Fasn or Olah | -

Subsystem: Fatty acid transfer reactions